Organism: Fundulus heteroclitus. Proteins placed by automatic annotation (unreviewed entries).

Sub-pathway: CTP from cytidine
Step 1 of 3: uridine/cytidine kinase (EC 2.7.1.48). Genes: ENSFHEG00000013778.1 (A0A3Q2PH17), ENSFHEG00000023161.1 (A0A3Q2Q4S2), ENSFHEG00000023102.1 (A0A3Q2Q582)
  uridine + ATP = UMP + ADP + H(+) [RHEA:16825]
  cytidine + ATP = CMP + ADP + H(+) [RHEA:24674]
Step 1 of 3: uridine/cytidine kinase (EC 2.7.1.48). Genes: ENSFHEG00000023161.1 (A0A3Q2Q3S6), ENSFHEG00000008472.1 (A0A3Q2QGJ5), ENSFHEG00000015181.1 (A0A3Q2QQJ6)
  cytidine + ATP = CMP + ADP + H(+) [RHEA:24674]
  uridine + ATP = UMP + ADP + H(+) [RHEA:16825]

Pathway: CTP biosynthesis via salvage pathway (pyrimidine metabolism) in Fundulus heteroclitus.
